Organism: Croceibacterium atlanticum. Proteins placed by automatic annotation (unreviewed entries).

Sub-pathway: S-methyl-5-thio-alpha-D-ribose 1-phosphate from S-methyl-5'-thioadenosine (phosphorylase route)
Step 1 of 1: S-methyl-5'-thioadenosine phosphorylase (EC 2.4.2.28). Genes: mtnP (WYH_01412, A0A0F7KPM2)
  S-methyl-5'-thioadenosine + phosphate = 5-(methylsulfanyl)-alpha-D-ribose 1-phosphate + adenine [RHEA:11852]

Pathway: L-methionine biosynthesis via salvage pathway (amino-acid biosynthesis) in Croceibacterium atlanticum.
